N-acetylneuraminate degradation in Aerococcus tenax

Class: Amino-sugar metabolism. Proteins placed by automatic annotation (unreviewed entries).

Sub-pathway: D-fructose 6-phosphate from N-acetylneuraminate
Step 3 of 5: N-acylglucosamine-6-phosphate 2-epimerase (EC 5.1.3.9). Genes: nanE (F6I34_05450, A0A178HEK4)
  an N-acyl-D-glucosamine 6-phosphate = an N-acyl-D-mannosamine 6-phosphate [RHEA:23932]
Step 5 of 5: glucosamine-6-phosphate deaminase (EC 3.5.99.6). Genes: nagB (F6I34_05920, A0A5N1BJI9)
  alpha-D-glucosamine 6-phosphate + H2O = beta-D-fructose 6-phosphate + NH4(+) [RHEA:12172]
